PpGpp biosynthesis in Rothia kristinae

Class: Purine metabolism. Proteins placed by automatic annotation (unreviewed entries).

Sub-pathway: ppGpp from GTP
Step 1 of 2: GTP diphosphokinase (EC 2.7.6.5). Genes: AN277_0205830 (A0A199NTI8)
  GTP + ATP = guanosine 3'-diphosphate 5'-triphosphate + AMP [RHEA:22088]
